Fatty acid biosynthesis in Coffea arabica

Class: Lipid metabolism. Proteins placed by automatic annotation (unreviewed entries).

Member: beta-ketoacyl-[acyl-carrier-protein] synthase III (EC 2.3.1.180). Genes: LOC113693840 (A0A6P6SR55), LOC113697191 (A0A6P6T2D4)
  malonyl-[ACP] + acetyl-CoA + H(+) = 3-oxobutanoyl-[ACP] + CO2 + CoA [RHEA:12080]
Member: 3-oxoacyl-[acyl-carrier-protein] reductase (EC 1.1.1.100). Genes: LOC113717964 (A0A6P6V7E7)
  a (3R)-hydroxyacyl-[ACP] + NADP(+) = a 3-oxoacyl-[ACP] + NADPH + H(+) [RHEA:17397]
Member: very-long-chain 3-oxoacyl-CoA synthase (EC 2.3.1.199). Genes: LOC113691801 (A0A6P6SJ94), LOC113693846 (A0A6P6SRJ1), LOC113695185 (A0A6P6SVY3), LOC113697051 (A0A6P6T1T7), LOC113698717 (A0A6P6T9I9), LOC113701649 (A0A6P6TJE6), LOC113704294 (A0A6P6TUF1), LOC113705259 (A0A6P6TWY5), LOC113706907 (A0A6P6U3X4), LOC113708046 (A0A6P6U757), LOC113709590 (A0A6P6UD95), LOC113709376 (A0A6P6UDI2), LOC113710845 (A0A6P6UGM3), LOC113712741 (A0A6P6UNJ3), LOC113713493 (A0A6P6UQC7), LOC113714401 (A0A6P6UUH0), LOC113716426 (A0A6P6V137), LOC113716381 (A0A6P6V1A8), LOC113718010 (A0A6P6V9R2), LOC113718711 (A0A6P6VBS7), LOC113725103 (A0A6P6VMG2), LOC113725540 (A0A6P6VPT2), LOC113725542 (A0A6P6VRJ9), LOC113726737 (A0A6P6VTK2), LOC113728585 (A0A6P6W0E2), LOC113728215 (A0A6P6W0W3), LOC113730132 (A0A6P6W619), LOC113731278 (A0A6P6WE53), LOC113731857 (A0A6P6WHB8), LOC113733368 (A0A6P6WJC5), LOC113734199 (A0A6P6WMC2), LOC113734200 (A0A6P6WP28), LOC113735374 (A0A6P6WU10), LOC113735376 (A0A6P6WXP0)
  a very-long-chain acyl-CoA + malonyl-CoA + H(+) = a very-long-chain 3-oxoacyl-CoA + CO2 + CoA [RHEA:32727]
Member: very-long-chain (3R)-3-hydroxyacyl-CoA dehydratase (EC 4.2.1.134). Genes: LOC113700105 (A0A6P6TEG0), LOC113702242 (A0A6P6TKV3), LOC113709230 (A0A6P6UAF2), LOC113728703 (A0A6P6W1Q4)
  a very-long-chain (3R)-3-hydroxyacyl-CoA = a very-long-chain (2E)-enoyl-CoA + H2O [RHEA:45812]
Other members. Genes: LOC113708786 (A0A6P6U8V2), LOC113710507 (A0A6P6UGN1)
